Organism: Triticum aestivum
Source: MapMan bin assignment (PLAZA 5.0)

Genes assigned to this bin (21):
LOC123061194, LOC123069893, LOC123078369, LOC123084686, LOC123085022, LOC123086848, LOC123093043, LOC123093420, LOC123094486, LOC123098324, LOC123099580, LOC123100355, LOC123102422, LOC123110597, LOC123119624, LOC123149091, LOC123151258, LOC123157470, LOC123158021, LOC123166850, LOC123167175

MapMan bin: Solute transport > carrier-mediated transport > APC superfamily > metal cation transporter (NRAMP)
Identifier: 24.2.3.10
Parent bin: Solute transport > carrier-mediated transport > APC superfamily
